A KEGG organism pathway
Organism: Pogona vitticeps (central bearded dragon) (Eukaryotes > Animals > Reptiles > Squamata)
Genes are placed on KEGG's reference pathway by orthology. The organism may not use every step.

[Reaction sequence 1 (genes listed for only part of it)]
1. 5-Phospho-alpha-D-ribose 1-diphosphate + L-Glutamine => 5-Phosphoribosylamine. 5-Phosphoribosylamine + Diphosphate + L-Glutamate <=> L-Glutamine + 5-Phospho-alpha-D-ribose 1-diphosphate + H2O (R01072, EC 2.4.2.14). Catalysed by amidophosphoribosyltransferase: PPAT (110077011).
2. 5-Phosphoribosylamine => 5'-Phosphoribosylglycinamide. ATP + 5-Phosphoribosylamine + Glycine <=> ADP + Orthophosphate + 5'-Phosphoribosylglycinamide (R04144, EC 6.3.4.13). Catalysed by phosphoribosylamine--glycine ligase / phosphoribosylglycinamide formyltransferase / phosphoribosylformylglycinamidine cyclo-ligase: GART (110080382), 110080394.
3. 5'-Phosphoribosylglycinamide => 5'-Phosphoribosyl-N-formylglycinamide. 10-Formyltetrahydrofolate + 5'-Phosphoribosylglycinamide <=> Tetrahydrofolate + 5'-Phosphoribosyl-N-formylglycinamide (R04325, EC 2.1.2.2). Catalysed by phosphoribosylamine--glycine ligase / phosphoribosylglycinamide formyltransferase / phosphoribosylformylglycinamidine cyclo-ligase: GART, 110080394.
4. 5'-Phosphoribosyl-N-formylglycinamide => 2-(Formamido)-N1-(5'-phosphoribosyl)acetamidine. ATP + 5'-Phosphoribosyl-N-formylglycinamide + L-Glutamine + H2O <=> ADP + Orthophosphate + 2-(Formamido)-N1-(5'-phosphoribosyl)acetamidine + L-Glutamate (R04463, EC 6.3.5.3). Catalysed by phosphoribosylformylglycinamidine synthase: PFAS (110087636).
5. 2-(Formamido)-N1-(5'-phosphoribosyl)acetamidine => Aminoimidazole ribotide. ATP + 2-(Formamido)-N1-(5'-phosphoribosyl)acetamidine <=> ADP + Orthophosphate + Aminoimidazole ribotide (R04208, EC 6.3.3.1). Catalysed by phosphoribosylamine--glycine ligase / phosphoribosylglycinamide formyltransferase / phosphoribosylformylglycinamidine cyclo-ligase: GART, 110080394.
6. Aminoimidazole ribotide => 5-Carboxyamino-1-(5-phospho-D-ribosyl)imidazole. Reaction R07404. No gene is listed for this step.
7. 5-Carboxyamino-1-(5-phospho-D-ribosyl)imidazole <=> 1-(5-Phospho-D-ribosyl)-5-amino-4-imidazolecarboxylate. Reaction R07405. No gene is listed for this step.
  Alternative to steps 6-7: Aminoimidazole ribotide <=> 1-(5-Phospho-D-ribosyl)-5-amino-4-imidazolecarboxylate. 1-(5-Phospho-D-ribosyl)-5-amino-4-imidazolecarboxylate <=> Aminoimidazole ribotide + CO2 (R04209, EC 4.1.1.21). Catalysed by phosphoribosylaminoimidazole carboxylase / phosphoribosylaminoimidazole-succinocarboxamide synthase: 110077009, PAICS (110077010).
8. 1-(5-Phospho-D-ribosyl)-5-amino-4-imidazolecarboxylate <=> 1-(5'-Phosphoribosyl)-5-amino-4-(N-succinocarboxamide)-imidazole. ATP + 1-(5-Phospho-D-ribosyl)-5-amino-4-imidazolecarboxylate + L-Aspartate <=> ADP + Orthophosphate + 1-(5'-Phosphoribosyl)-5-amino-4-(N-succinocarboxamide)-imidazole (R04591, EC 6.3.2.6). Catalysed by phosphoribosylaminoimidazole carboxylase / phosphoribosylaminoimidazole-succinocarboxamide synthase: 110077009, PAICS.
9. 1-(5'-Phosphoribosyl)-5-amino-4-(N-succinocarboxamide)-imidazole <=> 1-(5'-Phosphoribosyl)-5-amino-4-imidazolecarboxamide. 1-(5'-Phosphoribosyl)-5-amino-4-(N-succinocarboxamide)-imidazole <=> Fumarate + 1-(5'-Phosphoribosyl)-5-amino-4-imidazolecarboxamide (R04559, EC 4.3.2.2). Catalysed by adenylosuccinate lyase: ADSL (110076046).
10. 1-(5'-Phosphoribosyl)-5-amino-4-imidazolecarboxamide => 1-(5'-Phosphoribosyl)-5-formamido-4-imidazolecarboxamide. 10-Formyltetrahydrofolate + 1-(5'-Phosphoribosyl)-5-amino-4-imidazolecarboxamide <=> Tetrahydrofolate + 1-(5'-Phosphoribosyl)-5-formamido-4-imidazolecarboxamide (R04560, EC 2.1.2.3). Catalysed by phosphoribosylaminoimidazolecarboxamide formyltransferase / IMP cyclohydrolase: ATIC (110081890).
11. 1-(5'-Phosphoribosyl)-5-formamido-4-imidazolecarboxamide <=> IMP. IMP + H2O <=> 1-(5'-Phosphoribosyl)-5-formamido-4-imidazolecarboxamide (R01127, EC 3.5.4.10). Catalysed by phosphoribosylaminoimidazolecarboxamide formyltransferase / IMP cyclohydrolase: ATIC.

[Reaction sequence 2]
1. AMP => IMP. AMP + H2O <=> IMP + Ammonia (R00181, EC 3.5.4.6). Catalysed by AMP deaminase: AMPD1 (110072323), AMPD3 (110077153), AMPD2 (110085274).
2. IMP => Inosine. IMP + H2O <=> Inosine + Orthophosphate (R01126, EC 3.1.3.5). Catalysed by 5'-nucleotidase: NT5DC4 (110072068), NT5C1B (110074258), 110076563, NT5C2 (110077620), NT5C1A (110082799), NT5M (110090329); 5'-nucleotidase: NT5E (110081478).
3. From the substrate of step 1: AMP => Adenosine. AMP + H2O <=> Adenosine + Orthophosphate (R00183, EC 3.1.3.5). Catalysed by 5'-nucleotidase: NT5DC4, NT5C1B, 110076563, NT5C2, NT5C1A, NT5M; 5'-nucleotidase: NT5E.
4. Adenosine => Inosine. Adenosine + H2O <=> Inosine + Ammonia (R01560, EC 3.5.4.4). Catalysed by adenosine deaminase: ADA (110076769); purine-nucleoside/S-methyl-5'-thioadenosine phosphorylase / adenosine deaminase: LACC1 (110080813); adenosine deaminase CECR1: ADA2 (110076662).
5. Inosine <=> Hypoxanthine. Inosine + Orthophosphate <=> Hypoxanthine + alpha-D-Ribose 1-phosphate (R01863, EC 2.4.2.1). Catalysed by purine-nucleoside phosphorylase: PNP (110089571), 110090826; purine-nucleoside/S-methyl-5'-thioadenosine phosphorylase / adenosine deaminase: LACC1.
6. Hypoxanthine => Xanthine. Hypoxanthine + NAD+ + H2O <=> Xanthine + NADH + H+ (R01768, EC 1.17.1.4). Catalysed by xanthine dehydrogenase/oxidase: XDH (110087557). Alternatively: Hypoxanthine + Oxygen + H2O <=> Xanthine + Hydrogen peroxide (R01769, EC 1.17.3.2). Catalysed by xanthine dehydrogenase/oxidase: XDH.
7. Xanthine => Urate. Xanthine + NAD+ + H2O <=> Urate + NADH + H+ (R02103, EC 1.17.1.4). Catalysed by xanthine dehydrogenase/oxidase: XDH. Alternatively: Xanthine + H2O + Oxygen <=> Urate + Hydrogen peroxide (R02107, EC 1.17.3.2). Catalysed by xanthine dehydrogenase/oxidase: XDH.

[Reaction sequence 3]
1. IMP => N6-(1,2-Dicarboxyethyl)-AMP. GTP + IMP + L-Aspartate <=> GDP + Orthophosphate + N6-(1,2-Dicarboxyethyl)-AMP (R01135, EC 6.3.4.4). Catalysed by adenylosuccinate synthase: ADSS2 (110076023), 110080964, ADSS1 (110090953).
2. N6-(1,2-Dicarboxyethyl)-AMP => AMP. N6-(1,2-Dicarboxyethyl)-AMP <=> Fumarate + AMP (R01083, EC 4.3.2.2). Catalysed by adenylosuccinate lyase: ADSL.
3. AMP <=> ADP. ATP + AMP <=> 2 ADP (R00127, EC 2.7.4.3). Catalysed by adenylate kinase: AK1 (110078858), AK5 (110079522), AK8 (110079597), AK7 (110081348), ALKBH7 (110081756), AK2 (110082743), 110084419, AK4 (110085688); adenylate kinase: AK6 (110077342); adenylate/nucleoside-diphosphate kinase: AK9 (110083140). Alternatively: Nucleoside triphosphate + AMP <=> NDP + ADP (R00333, EC 2.7.4.10). Catalysed by nucleoside-triphosphate--adenylate kinase: AK3 (110083248).
4. ADP <=> ATP. ATP + NDP <=> ADP + Nucleoside triphosphate (R00331, EC 2.7.4.6). Catalysed by nucleoside-diphosphate kinase: 110070570, NME7 (110074595), NME3 (110086705), NME4 (110089488), 110090964, NME1 (110090972); adenylate/nucleoside-diphosphate kinase: AK9.

[Reaction sequence 4]
1. IMP => Xanthosine 5'-phosphate. IMP + NAD+ + H2O <=> Xanthosine 5'-phosphate + NADH + H+ (R01130, EC 1.1.1.205). Catalysed by IMP dehydrogenase: IMPDH2 (110079918), IMPDH1 (110084428).
2. Xanthosine 5'-phosphate => GMP. ATP + Xanthosine 5'-phosphate + Ammonia <=> AMP + Diphosphate + GMP (R01230, EC 6.3.5.2). Catalysed by GMP synthase (glutamine-hydrolysing): GMPS (110073086). Alternatively: ATP + Xanthosine 5'-phosphate + L-Glutamine + H2O <=> AMP + Diphosphate + GMP + L-Glutamate (R01231, EC 6.3.5.2). Catalysed by GMP synthase (glutamine-hydrolysing): GMPS.
3. GMP <=> GDP. ATP + GMP <=> ADP + GDP (R00332, EC 2.7.4.8). Catalysed by guanylate kinase: GUK1 (110085105).
4. GDP <=> GTP. ATP + GDP <=> ADP + GTP (R00330, EC 2.7.4.6). Catalysed by nucleoside-diphosphate kinase: 110070570, NME7, NME3, NME4, 110090964, NME1; adenylate/nucleoside-diphosphate kinase: AK9.

[Reaction sequence 5]
1. GMP => Guanosine. GMP + H2O <=> Guanosine + Orthophosphate (R01227, EC 3.1.3.5). Catalysed by 5'-nucleotidase: NT5DC4, NT5C1B, 110076563, NT5C2, NT5C1A, NT5M; 5'-nucleotidase: NT5E.
2. Guanosine <=> Guanine. Guanosine + Orthophosphate <=> Guanine + alpha-D-Ribose 1-phosphate (R02147, EC 2.4.2.1). Catalysed by purine-nucleoside phosphorylase: PNP, 110090826; purine-nucleoside/S-methyl-5'-thioadenosine phosphorylase / adenosine deaminase: LACC1.
3. Guanine => Xanthine. Guanine + H2O <=> Xanthine + Ammonia (R01676, EC 3.5.4.3). Catalysed by guanine deaminase: GDA (110081708).
4. Xanthine => Urate. Reaction R02103 (XDH), as in step 7 of reaction sequence 2. Alternatively: Reaction R02107 (XDH), as in step 7 of reaction sequence 2.

[Reaction sequence 6]
1. ADP => dADP. dADP + Thioredoxin disulfide + H2O <=> Thioredoxin + ADP (R02017, EC 1.17.4.1). Catalysed by ribonucleoside-diphosphate reductase subunit M1: RRM1 (110078155); ribonucleoside-diphosphate reductase subunit M2: RRM2B (110073795), RRM2 (110080600).
2. dADP <=> dATP. ATP + dADP <=> ADP + dATP (R01137, EC 2.7.4.6). Catalysed by nucleoside-diphosphate kinase: 110070570, NME7, NME3, NME4, 110090964, NME1; adenylate/nucleoside-diphosphate kinase: AK9.
3. New starting compound: GDP => dGDP. dGDP + Thioredoxin disulfide + H2O <=> GDP + Thioredoxin (R02019, EC 1.17.4.1). Catalysed by ribonucleoside-diphosphate reductase subunit M1: RRM1; ribonucleoside-diphosphate reductase subunit M2: RRM2B, RRM2.
4. dGDP <=> dGTP. ATP + dGDP <=> ADP + dGTP (R01857, EC 2.7.4.6). Catalysed by nucleoside-diphosphate kinase: 110070570, NME7, NME3, NME4, 110090964, NME1; adenylate/nucleoside-diphosphate kinase: AK9.
5. New starting compound: CDP => dCDP. dCDP + Thioredoxin disulfide + H2O <=> Thioredoxin + CDP (R02024, EC 1.17.4.1). Catalysed by ribonucleoside-diphosphate reductase subunit M1: RRM1; ribonucleoside-diphosphate reductase subunit M2: RRM2B, RRM2.
6. dCDP => dCTP. ATP + dCDP <=> ADP + dCTP (R02326, EC 2.7.4.6). Catalysed by nucleoside-diphosphate kinase: 110070570, NME7, NME3, NME4, 110090964, NME1; adenylate/nucleoside-diphosphate kinase: AK9.
7. New starting compound: UDP => dUDP. dUDP + Thioredoxin disulfide + H2O <=> Thioredoxin + UDP (R02018, EC 1.17.4.1). Catalysed by ribonucleoside-diphosphate reductase subunit M1: RRM1; ribonucleoside-diphosphate reductase subunit M2: RRM2B, RRM2.
8. dUDP => dUTP. ATP + dUDP <=> ADP + dUTP (R02331, EC 2.7.4.6). Catalysed by nucleoside-diphosphate kinase: 110070570, NME7, NME3, NME4, 110090964, NME1; adenylate/nucleoside-diphosphate kinase: AK9.

[Reaction sequence 7 (genes listed for only part of it)]
1. Xanthine => Urate. Reaction R02103 (XDH), as in step 7 of reaction sequence 2. Alternatively: Reaction R02107 (XDH), as in step 7 of reaction sequence 2.
2. Urate => 5-Hydroxyisourate. Urate + Oxygen + H2O <=> 5-Hydroxyisourate + Hydrogen peroxide (R02106, EC 1.7.3.3). Catalysed by urate oxidase: 110079741.
3. 5-Hydroxyisourate => 5-Hydroxy-2-oxo-4-ureido-2,5-dihydro-1H-imidazole-5-carboxylate. 5-Hydroxyisourate + H2O <=> 5-Hydroxy-2-oxo-4-ureido-2,5-dihydro-1H-imidazole-5-carboxylate (R06601, EC 3.5.2.17). Catalysed by 5-hydroxyisourate hydrolase: 110076316.
4. 5-Hydroxy-2-oxo-4-ureido-2,5-dihydro-1H-imidazole-5-carboxylate => (S)-Allantoin. Reaction R06604. No gene is listed for this step.
5. (S)-Allantoin <=> Allantoate. (S)-Allantoin + H2O <=> Allantoate (R02425, EC 3.5.2.5). Catalysed by allantoinase: 110075858.
6. Allantoate <=> Urea. Allantoate + H2O <=> (S)-Ureidoglycolate + Urea (R02422, EC 3.5.3.4). Catalysed by allantoicase: ALLC (110073414).

[Further reactions]
  D-Ribose 5-phosphate => 5-Phospho-alpha-D-ribose 1-diphosphate. ATP + D-Ribose 5-phosphate <=> AMP + 5-Phospho-alpha-D-ribose 1-diphosphate (R01049, EC 2.7.6.1). Catalysed by ribose-phosphate pyrophosphokinase: PRPS2 (110075475), PRPS1 (110080144).
  1-(5'-Phosphoribosyl)-5-amino-4-imidazolecarboxamide <=> 5-Amino-4-imidazolecarboxyamide. 1-(5'-Phosphoribosyl)-5-amino-4-imidazolecarboxamide + Diphosphate <=> 5-Amino-4-imidazolecarboxyamide + 5-Phospho-alpha-D-ribose 1-diphosphate (R04378, EC 2.4.2.7). Catalysed by adenine phosphoribosyltransferase: APRT (110076342).
  Hypoxanthine => IMP. IMP + Diphosphate <=> Hypoxanthine + 5-Phospho-alpha-D-ribose 1-diphosphate (R01132, EC 2.4.2.8). Catalysed by hypoxanthine phosphoribosyltransferase: HPRT1 (110088174).
  Adenine <=> Deoxyadenosine. Deoxyadenosine + Orthophosphate <=> Adenine + 2-Deoxy-D-ribose 1-phosphate (R02557, EC 2.4.2.1). Catalysed by purine-nucleoside phosphorylase: PNP, 110090826.
  Deoxyadenosine => dAMP. ATP + Deoxyadenosine <=> ADP + dAMP (R02089, EC 2.7.1.76). Catalysed by deoxycitidine/deoxyadenosine/deoxyguanosine kinase: 110073482, DCK (110085258).
  dAMP <=> dADP. ATP + dAMP <=> ADP + dADP (R01547, EC 2.7.4.3). Catalysed by adenylate kinase: AK1, AK5, AK8, AK7, ALKBH7, AK2, 110084419, AK4; adenylate kinase: AK6; adenylate/nucleoside-diphosphate kinase: AK9.
  dAMP <=> Deoxyadenosine. dAMP + H2O <=> Deoxyadenosine + Orthophosphate (R02088, EC 3.1.3.5, 3.1.3.89). Catalysed by 5'-nucleotidase: NT5DC4, NT5C1B, 110076563, NT5C2, NT5C1A, NT5M; 5'-deoxynucleotidase: HDDC2 (110077570); 5'-nucleotidase: NT5E.
  Deoxyadenosine => Deoxyinosine. Deoxyadenosine + H2O <=> Deoxyinosine + Ammonia (R02556, EC 3.5.4.4). Catalysed by adenosine deaminase: ADA; adenosine deaminase CECR1: ADA2.
  Deoxyinosine <=> Hypoxanthine. Deoxyinosine + Orthophosphate <=> Hypoxanthine + 2-Deoxy-D-ribose 1-phosphate (R02748, EC 2.4.2.1). Catalysed by purine-nucleoside phosphorylase: PNP, 110090826.
  Adenine => 8-Hydroxyadenine. Adenine + NAD+ + H2O <=> 8-Hydroxyadenine + NADH + H+ (R12987, EC 1.17.1.4). Catalysed by xanthine dehydrogenase/oxidase: XDH.
  8-Hydroxyadenine => 2,8-Dihydroxyadenine. 8-Hydroxyadenine + NAD+ + H2O <=> 2,8-Dihydroxyadenine + NADH + H+ (R12988, EC 1.17.1.4). Catalysed by xanthine dehydrogenase/oxidase: XDH.
  8-Hydroxyadenine => 2,8-Dihydroxyadenine. 8-Hydroxyadenine + H2O + Oxygen <=> 2,8-Dihydroxyadenine + Hydrogen peroxide (R12990, EC 1.17.3.2). Catalysed by xanthine dehydrogenase/oxidase: XDH.
  Adenine => 8-Hydroxyadenine. Adenine + H2O + Oxygen <=> 8-Hydroxyadenine + Hydrogen peroxide (R12989, EC 1.17.3.2). Catalysed by xanthine dehydrogenase/oxidase: XDH.
  AMP <=> Adenine. AMP + Diphosphate <=> Adenine + 5-Phospho-alpha-D-ribose 1-diphosphate (R00190, EC 2.4.2.7). Catalysed by adenine phosphoribosyltransferase: APRT.
  Adenosine <=> AMP. ATP + Adenosine <=> ADP + AMP (R00185, EC 2.7.1.20). Catalysed by adenosine kinase: ADK (110077800).
  Adenosine <=> Adenine. Adenosine + Orthophosphate <=> Adenine + alpha-D-Ribose 1-phosphate (R01561, EC 2.4.2.1). Catalysed by purine-nucleoside phosphorylase: PNP, 110090826; purine-nucleoside/S-methyl-5'-thioadenosine phosphorylase / adenosine deaminase: LACC1.
  Xanthine => Xanthosine 5'-phosphate. Xanthosine 5'-phosphate + Diphosphate <=> Xanthine + 5-Phospho-alpha-D-ribose 1-diphosphate (R02142, EC 2.4.2.8). Catalysed by hypoxanthine phosphoribosyltransferase: HPRT1.
  Xanthosine 5'-phosphate => Xanthosine. Xanthosine 5'-phosphate + H2O <=> Xanthosine + Orthophosphate (R02719, EC 3.1.3.5). Catalysed by 5'-nucleotidase: NT5DC4, NT5C1B, 110076563, NT5C2, NT5C1A, NT5M; 5'-nucleotidase: NT5E.
  Xanthosine <=> Xanthine. Xanthosine + Orthophosphate <=> Xanthine + alpha-D-Ribose 1-phosphate (R02297, EC 2.4.2.1). Catalysed by purine-nucleoside phosphorylase: PNP, 110090826.
  ADP => AMP. ADP + H2O <=> AMP + Orthophosphate (R00122, EC 3.6.1.5). Catalysed by apyrase: ENTPD3 (110082161), ENTPD8 (110082944), ENTPD1 (110084053).
  P1,P4-Bis(5'-adenosyl)tetraphosphate => ATP. P1,P4-Bis(5'-adenosyl)tetraphosphate + H2O <=> ATP + AMP (R00184, EC 3.6.1.17). Catalysed by bis(5'-nucleosidyl)-tetraphosphatase: NUDT2 (110080485).
  ATP => ADP. ATP + H2O <=> ADP + Orthophosphate (R00086, EC 3.6.1.15, 3.6.1.5, 3.6.1.-). Catalysed by adenosinetriphosphatase: ENTPD2 (110078800); apyrase: ENTPD3, ENTPD8, ENTPD1; nucleoside-triphosphatase: NTPCR (110075482).
  ATP => AMP. ATP + H2O <=> AMP + Diphosphate (R00087, EC 3.6.1.9). Catalysed by ectonucleotide pyrophosphatase/phosphodiesterase family member 1/3: ENPP1 (110091419), ENPP3 (110091421).
  ATP => 3',5'-Cyclic AMP. ATP <=> 3',5'-Cyclic AMP + Diphosphate (R00089, EC 4.6.1.1). Catalysed by adenylate cyclase 1: ADCY1 (110091617); adenylate cyclase 2: ADCY2 (110089596); adenylate cyclase 3: ADCY3 (110089954); adenylate cyclase 4: ADCY4 (110091692); adenylate cyclase 5: ADCY5 (110083012); adenylate cyclase 6: ADCY6 (110074939); adenylate cyclase 7: ADCY7 (110086573); adenylate cyclase 8: ADCY8 (110090751); adenylate cyclase 9: ADCY9 (110089110); adenylate cyclase 10: ADCY10 (110089348).
  3',5'-Cyclic AMP => AMP. 3',5'-Cyclic AMP + H2O <=> AMP (R00191, EC 3.1.4.17, 3.1.4.53). Catalysed by cAMP-specific phosphodiesterase 4: PDE4C (110072583), PDE4A (110081727), PDE4B (110085681), PDE4D (110088665); cGMP-inhibited 3',5'-cyclic phosphodiesterase B: PDE3B (110083180); dual 3',5'-cyclic-AMP and -GMP phosphodiesterase 11: PDE11A (110085773); calcium/calmodulin-dependent 3',5'-cyclic nucleotide phosphodiesterase: PDE1B (110071217), 110083215, PDE1C (110084226), PDE1A (110086678), 110088757; cGMP-dependent 3',5'-cyclic phosphodiesterase: PDE2A (110078134); high affinity cAMP-specific 3',5'-cyclic phosphodiesterase 7: PDE7B (110071820), PDE7A (110089091); high affinity cAMP-specific and IBMX-insensitive 3',5'-cyclic phosphodiesterase 8: PDE8A (110077276), PDE8B (110084595); cAMP and cAMP-inhibited cGMP 3',5'-cyclic phosphodiesterase 10: PDE10A (110087152); cGMP-inhibited 3',5'-cyclic phosphodiesterase A: PDE3A (110088799).
  GMP => IMP. IMP + Ammonia + NADP+ <=> GMP + NADPH + H+ (R01134, EC 1.7.1.7). Catalysed by GMP reductase: GMPR (110081695), GMPR2 (110088277).
  Guanine => GMP. GMP + Diphosphate <=> Guanine + 5-Phospho-alpha-D-ribose 1-diphosphate (R01229, EC 2.4.2.8). Catalysed by hypoxanthine phosphoribosyltransferase: HPRT1.
  GDP => GMP. GDP + H2O <=> GMP + Orthophosphate (R00328, EC 3.6.1.5, 3.6.1.6). Catalysed by apyrase: ENTPD3, ENTPD8, ENTPD1; ectonucleoside triphosphate diphosphohydrolase 5/6: ENTPD6 (110079567), ENTPD5 (110086369); soluble calcium-activated nucleotidase 1: CANT1 (110090286); ectonucleoside triphosphate diphosphohydrolase 4: ENTPD4 (110072190).
  dGTP => dGMP. dGTP + H2O <=> dGMP + Diphosphate (R01855, EC 3.6.1.-). Catalysed by XTP/dITP diphosphohydrolase: ITPA (110081640).
  dGMP <=> Deoxyguanosine. dGMP + H2O <=> Deoxyguanosine + Orthophosphate (R01968, EC 3.1.3.5, 3.1.3.89). Catalysed by 5'-nucleotidase: NT5DC4, NT5C1B, 110076563, NT5C2, NT5C1A, NT5M; 5'-deoxynucleotidase: HDDC2; 5'-nucleotidase: NT5E.
  Deoxyguanosine <=> dGMP. ATP + Deoxyguanosine <=> ADP + dGMP (R01967, EC 2.7.1.113). Catalysed by deoxycitidine/deoxyadenosine/deoxyguanosine kinase: 110073482, DCK; deoxyguanosine kinase: DGUOK (110072086).
  dGMP <=> dGDP. ATP + dGMP <=> ADP + dGDP (R02090, EC 2.7.4.8). Catalysed by guanylate kinase: GUK1.
  N6-Succino-2-amino-2'-deoxyadenylate => dZMP. N6-Succino-2-amino-2'-deoxyadenylate <=> dZMP + Fumarate (R12851, EC 4.3.2.2). Catalysed by adenylosuccinate lyase: ADSL.
  dZMP => dZDP. dZMP + ATP <=> dZDP + ADP (R12852, EC 2.7.4.8). Catalysed by guanylate kinase: GUK1.
  dZDP => dZTP. dZDP + ATP <=> dZTP + ADP (R12853, EC 2.7.4.6). Catalysed by nucleoside-diphosphate kinase: 110070570, NME7, NME3, NME4, 110090964, NME1.
  Deoxyguanosine <=> Guanine. Deoxyguanosine + Orthophosphate <=> Guanine + 2-Deoxy-D-ribose 1-phosphate (R01969, EC 2.4.2.1). Catalysed by purine-nucleoside phosphorylase: PNP, 110090826.
  GTP => GDP. GTP + H2O <=> GDP + Orthophosphate (R00335, EC 3.6.1.5). Catalysed by apyrase: ENTPD3, ENTPD8, ENTPD1.
  GTP => GMP. GTP + H2O <=> GMP + Diphosphate (R00426, EC 3.6.1.9). Catalysed by ectonucleotide pyrophosphatase/phosphodiesterase family member 1/3: ENPP1, ENPP3.
  Guanosine 3'-diphosphate 5'-triphosphate <=> Guanosine 3',5'-bis(diphosphate). Guanosine 3'-diphosphate 5'-triphosphate + H2O <=> Guanosine 3',5'-bis(diphosphate) + Orthophosphate (R03409, EC 3.6.1.11). Catalysed by exopolyphosphatase: PRUNE1 (110081431).
  Guanosine 3',5'-bis(diphosphate) <=> GDP. Guanosine 3',5'-bis(diphosphate) + H2O <=> GDP + Diphosphate (R00336, EC 3.1.7.2). Catalysed by guanosine-3',5'-bis(diphosphate) 3'-pyrophosphohydrolase: HDDC3 (110091461).
  GTP => 3',5'-Cyclic GMP. GTP <=> 3',5'-Cyclic GMP + Diphosphate (R00434, EC 4.6.1.1, 4.6.1.2). Catalysed by adenylate cyclase 1: ADCY1; adenylate cyclase 2: ADCY2; adenylate cyclase 3: ADCY3; adenylate cyclase 4: ADCY4; adenylate cyclase 5: ADCY5; adenylate cyclase 6: ADCY6; adenylate cyclase 7: ADCY7; adenylate cyclase 8: ADCY8; adenylate cyclase 9: ADCY9; adenylate cyclase 10: ADCY10; guanylate cyclase soluble subunit alpha: GUCY1A1 (110072775), GUCY1A2 (110084083); guanylate cyclase soluble subunit beta: 110070583, GUCY1B1 (110072778); heat-stable enterotoxin receptor: GUCY2C (110076095); guanylate cyclase 2D/E: GUCY2D (110087765); guanylate cyclase 2F: 110070046; atrial natriuretic peptide receptor 2: NPR2 (110082828); guanylate cyclase 2G: 110072006.
  3',5'-Cyclic GMP => GMP. 3',5'-Cyclic GMP + H2O <=> GMP (R01234, EC 3.1.4.17, 3.1.4.35). Catalysed by cGMP-inhibited 3',5'-cyclic phosphodiesterase B: PDE3B; dual 3',5'-cyclic-AMP and -GMP phosphodiesterase 11: PDE11A; calcium/calmodulin-dependent 3',5'-cyclic nucleotide phosphodiesterase: PDE1B, 110083215, PDE1C, PDE1A, 110088757; rod cGMP-specific 3',5'-cyclic phosphodiesterase subunit beta: PDE6B (110070309); cone cGMP-specific 3',5'-cyclic phosphodiesterase subunit alpha': PDE6C (110073559); retinal rod rhodopsin-sensitive cGMP 3',5'-cyclic phosphodiesterase subunit delta: PDE6D (110090838); retinal rod rhodopsin-sensitive cGMP 3',5'-cyclic phosphodiesterase subunit gamma: PDE6G (110089890); retinal cone rhodopsin-sensitive cGMP 3',5'-cyclic phosphodiesterase subunit gamma: PDE6H (110091372); high affinity cGMP-specific 3',5'-cyclic phosphodiesterase 9: PDE9A (110074072); cGMP-specific 3',5'-cyclic phosphodiesterase: PDE5A (110072816); cGMP-dependent 3',5'-cyclic phosphodiesterase: PDE2A; cAMP and cAMP-inhibited cGMP 3',5'-cyclic phosphodiesterase 10: PDE10A; cGMP-inhibited 3',5'-cyclic phosphodiesterase A: PDE3A.
  GTP => P1,P4-Bis(5'-guanosyl) tetraphosphate. P1,P4-Bis(5'-guanosyl) tetraphosphate + H2O <=> GTP + GMP (R01232, EC 3.6.1.17). Catalysed by bis(5'-nucleosidyl)-tetraphosphatase: NUDT2.
  P1,P3-Bis(5'-adenosyl) triphosphate => ADP. P1,P3-Bis(5'-adenosyl) triphosphate + H2O <=> ADP + AMP (R00187, EC 3.6.1.29). Catalysed by bis(5'-adenosyl)-triphosphatase: FHIT (110087317); ectonucleotide pyrophosphatase/phosphodiesterase family member 4: ENPP4 (110083229).
  ITP => IDP. ITP + H2O <=> IDP + Orthophosphate (R00719, EC 3.6.1.5). Catalysed by apyrase: ENTPD3, ENTPD8, ENTPD1.
  IDP <=> ITP. ATP + IDP <=> ADP + ITP (R00722, EC 2.7.4.6). Catalysed by nucleoside-diphosphate kinase: 110070570, NME7, NME3, NME4, 110090964, NME1; adenylate/nucleoside-diphosphate kinase: AK9.
  ITP => IMP. ITP + H2O <=> IMP + Diphosphate (R00720, EC 3.6.1.66). Catalysed by XTP/dITP diphosphohydrolase: ITPA.
  IDP => IMP. IDP + H2O <=> IMP + Orthophosphate (R00961, EC 3.6.1.5, 3.6.1.6, 3.6.1.64). Catalysed by apyrase: ENTPD3, ENTPD8, ENTPD1; ectonucleoside triphosphate diphosphohydrolase 5/6: ENTPD6, ENTPD5; soluble calcium-activated nucleotidase 1: CANT1; ectonucleoside triphosphate diphosphohydrolase 4: ENTPD4; U8 snoRNA-decapping enzyme: 110078648.
  ADP-ribose => D-Ribose 5-phosphate. ADP-ribose + H2O <=> AMP + D-Ribose 5-phosphate (R01054, EC 3.6.1.13, 3.6.1.53). Catalysed by manganese-dependent ADP-ribose/CDP-alcohol diphosphatase: ADPRM (110075038); ADP-ribose diphosphatase / 8-oxo-dGDP phosphatase / ADP-D-ribose pyrophosphorylase: NUDT5 (110081210); ADP-ribose diphosphatase: NUDT9 (110088975).
  alpha-D-Ribose 1-phosphate <=> D-Ribose 5-phosphate (R01057, EC 5.4.2.2, 5.4.2.7). Catalysed by phosphoglucomutase: PGM1 (110086661); phosphoglucomutase / phosphopentomutase: PGM2 (110075218).
  P1,P4-Bis(5'-xanthosyl) tetraphosphate => XTP. P1,P4-Bis(5'-xanthosyl) tetraphosphate + H2O <=> XTP + Xanthosine 5'-phosphate (R02805, EC 3.6.1.17). Catalysed by bis(5'-nucleosidyl)-tetraphosphatase: NUDT2.
  XTP => Xanthosine 5'-phosphate. XTP + H2O <=> Xanthosine 5'-phosphate + Diphosphate (R02720, EC 3.6.1.66). Catalysed by XTP/dITP diphosphohydrolase: ITPA.
  dIDP <=> dITP. ATP + dIDP <=> ADP + dITP (R03530, EC 2.7.4.6). Catalysed by nucleoside-diphosphate kinase: 110070570, NME7, NME3, NME4, 110090964, NME1; adenylate/nucleoside-diphosphate kinase: AK9.
  dITP => 2'-Deoxyinosine 5'-phosphate. dITP + H2O <=> 2'-Deoxyinosine 5'-phosphate + Diphosphate (R03531, EC 3.6.1.66). Catalysed by XTP/dITP diphosphohydrolase: ITPA.
  dIDP => 2'-Deoxyinosine 5'-phosphate. dIDP + H2O <=> 2'-Deoxyinosine 5'-phosphate + Orthophosphate (R10235, EC 3.6.1.64). Catalysed by U8 snoRNA-decapping enzyme: 110078648.
  Sulfate => Adenylyl sulfate. ATP + Sulfate <=> Diphosphate + Adenylyl sulfate (R00529, EC 2.7.7.4). Catalysed by 3'-phosphoadenosine 5'-phosphosulfate synthase: PAPSS1 (110080470), PAPSS2 (110083110).
  Adenylyl sulfate => 3'-Phosphoadenylyl sulfate. ATP + Adenylyl sulfate <=> ADP + 3'-Phosphoadenylyl sulfate (R00509, EC 2.7.1.25). Catalysed by 3'-phosphoadenosine 5'-phosphosulfate synthase: PAPSS1, PAPSS2.

The pathway described above: Purine metabolism - Pogona vitticeps (central bearded dragon)
KEGG pathway pvt00230
Class: Metabolism > Nucleotide metabolism

[Modules complete in this genome]
  De novo purine biosynthesis, PRPP + glutamine => IMP (M00048)
  Adenine ribonucleotide biosynthesis, IMP => ADP,ATP (M00049)
  Guanine ribonucleotide biosynthesis, IMP => GDP,GTP (M00050)
  Deoxyribonucleotide biosynthesis, ADP/GDP/CDP/UDP => dATP/dGTP/dCTP/dUTP (M00053)
  PRPP biosynthesis, ribose-5P => PRPP (M00005)
  Guanine ribonucleotide degradation, GMP => Urate (M00959)
  Adenine ribonucleotide degradation, AMP => Urate (M00958)
